Clusters of the STRING functional association network
Organism: Zea mays

Mixed, incl. Cytochrome c oxidase subunit VII, and Polyamine binding: Gpm808, B4FQ10_MAIZE, B4FW98_MAIZE, B6SQE1_MAIZE, B7ZYY2_MAIZE, C0P4U7_MAIZE
Gamma-curcumene synthase activity, and Domain of unknown function DUF4378: A0A1D6IX70, A0A1D6MUP8, A0A1D6PTF0, C4J9R0_MAIZE, TPS4-2
Mixed, incl. WD repeat-containing protein WDR44/Dgr2, and DnaJ domain, conserved site: A0A096QKD0, A0A1D6E554, A0A1D6ETQ6, A0A1D6IKC3, B4F894_MAIZE, Cl6208_1, B6U7W0_MAIZE, C0PKD6_MAIZE
Mixed, incl. Transcription factor bHLH92/bHLH041-like, and Response to nitric oxide: LOC100278531, A0A1D6EGD6, A0A1D6FGD1, A0A1D6FNI4, LOC103626167, Pco128421, A0A1D6H4V2, A0A1D6H6X0, A0A1D6I4D1, LOC100382031, A0A1D6J4L9, LOC100283423, A0A1D6LI11, LOC103629522, A0A1D6LLF3, LOC100276548, A0A1D6LRB4, A0A1D6LW71, A0A1D6M086, A0A1D6MHH8, LOC103649760, LOC109944961, LOC100286243, LOC100276893, A0A1D6NSR8, A0A1D6NUR5, A0A1D6NUS2, A0A1D6NUU2, A0A1D6P259, A0A1D6P4V3, A0A1D6PAU6, A0A1D6PQ80, A0A1D6PS68, A0A1D6PVW1, A0A1X7YG02, B4FJ82_MAIZE, B4FK55_MAIZE, B4FN13_MAIZE, B4FWD1_MAIZE, B4FXX4_MAIZE, B4G182_MAIZE, IDP875, Pco098673, B6U525_MAIZE, B8A1K5_MAIZE, B8A239_MAIZE, C0P6L6_MAIZE, K7TE51_MAIZE, K7UX20_MAIZE, orf179
Mixed, incl. Transcription factor bHLH92/bHLH041-like, and Domain of unknown function DUF569: LOC100278531, A0A1D6EGD6, A0A1D6FGD1, A0A1D6FNI4, LOC103626167, Pco128421, A0A1D6H4V2, A0A1D6H6X0, A0A1D6I4D1, LOC100382031, LOC100283423, A0A1D6LI11, A0A1D6LLF3, LOC100276548, A0A1D6LRB4, A0A1D6LW71, A0A1D6M086, A0A1D6MHH8, LOC109944961, LOC100286243, LOC100276893, A0A1D6NSR8, A0A1D6NUR5, A0A1D6NUS2, A0A1D6NUU2, A0A1D6P259, A0A1D6P4V3, A0A1D6PQ80, A0A1D6PS68, A0A1D6PVW1, A0A1X7YG02, B4FJ82_MAIZE, B4FK55_MAIZE, B4FN13_MAIZE, B4FWD1_MAIZE, B4FXX4_MAIZE, B4G182_MAIZE, IDP875, Pco098673, B6U525_MAIZE, B8A1K5_MAIZE, B8A239_MAIZE, C0P6L6_MAIZE, K7UX20_MAIZE, orf179
Mixed, incl. Transcription factor bHLH92/bHLH041-like, and B3 domain-containing transcription factor LEC2-like: LOC100278531, A0A1D6EGD6, A0A1D6FGD1, A0A1D6FNI4, LOC103626167, Pco128421, A0A1D6H4V2, A0A1D6H6X0, A0A1D6I4D1, LOC100382031, LOC100283423, A0A1D6LI11, LOC100276548, A0A1D6LRB4, A0A1D6LW71, A0A1D6M086, A0A1D6MHH8, LOC109944961, LOC100286243, A0A1D6NSR8, A0A1D6NUS2, A0A1D6NUU2, A0A1D6P259, A0A1D6P4V3, A0A1D6PQ80, A0A1D6PS68, A0A1D6PVW1, A0A1X7YG02, B4FJ82_MAIZE, B4FK55_MAIZE, B4FN13_MAIZE, B4FWD1_MAIZE, B4FXX4_MAIZE, B4G182_MAIZE, IDP875, Pco098673, B8A1K5_MAIZE, B8A239_MAIZE, K7UX20_MAIZE, orf179
Mixed, incl. Transcription factor bHLH92/bHLH041-like, and B3 domain-containing transcription factor LEC2-like: LOC100278531, A0A1D6EGD6, A0A1D6FGD1, A0A1D6FNI4, LOC103626167, Pco128421, A0A1D6H4V2, A0A1D6H6X0, A0A1D6I4D1, LOC100382031, LOC100283423, LOC100276548, A0A1D6LRB4, A0A1D6LW71, A0A1D6M086, A0A1D6MHH8, LOC109944961, LOC100286243, A0A1D6P259, A0A1D6P4V3, A0A1D6PQ80, A0A1D6PS68, A0A1X7YG02, B4FJ82_MAIZE, B4FK55_MAIZE, B4FN13_MAIZE, B4FWD1_MAIZE, B4FXX4_MAIZE, B4G182_MAIZE, IDP875, Pco098673, B8A1K5_MAIZE, B8A239_MAIZE, K7UX20_MAIZE, orf179
Mixed, incl. Transcription factor bHLH92/bHLH041-like, and Transcription factor SAC51-like: LOC100278531, A0A1D6FGD1, A0A1D6FNI4, A0A1D6H4V2, A0A1D6H6X0, A0A1D6I4D1, LOC100382031, LOC100283423, A0A1D6LRB4, A0A1D6LW71, A0A1D6M086, A0A1D6MHH8, A0A1D6P259, A0A1D6P4V3, B4FJ82_MAIZE, B4FK55_MAIZE, B4FN13_MAIZE, B4FWD1_MAIZE, B4G182_MAIZE, IDP875, Pco098673, B8A1K5_MAIZE, B8A239_MAIZE, orf179
Mixed, incl. Transcription factor bHLH92/bHLH041-like, and Transcription factor SAC51-like: LOC100278531, A0A1D6FGD1, A0A1D6FNI4, A0A1D6H6X0, A0A1D6I4D1, LOC100382031, LOC100283423, A0A1D6LRB4, A0A1D6LW71, A0A1D6MHH8, A0A1D6P4V3, B4FJ82_MAIZE, B4G182_MAIZE, IDP875, Pco098673, B8A239_MAIZE, orf179
Mixed, incl. Transcription factor bHLH92/bHLH041-like, and Transcription factor SAC51-like: LOC100278531, A0A1D6FGD1, A0A1D6FNI4, A0A1D6H6X0, LOC100283423, A0A1D6LW71, A0A1D6MHH8, B4FJ82_MAIZE, B4G182_MAIZE, IDP875, Pco098673, orf179
Mixed, incl. Transcription factor SAC51-like, and Transcription factor IBH1-like, bHLH domain: A0A1D6FGD1, LOC100283423, B4FJ82_MAIZE, B4G182_MAIZE, IDP875, Pco098673
Protein FAM32A, and PRKR-interacting protein 1: A0A1D6DU88, A0A1D6G247, A0A1D6GYF0, A0A1D6HA36, A0A1D6HJ47, Cl40218_1, A0A1D6MCY2, A0A1D6NRD2, A0A1D6NVJ6, A0A1D6Q9H0, A0A1D6Q9H5, A0A1D6Q9I1, A0A1D6Q9I7, A0A1D6Q9J0, A0A1D6Q9J2, B4F9V3_MAIZE, Pco062253b, Pco088994, B4FZ15_MAIZE, Pco122302, K7U0E2_MAIZE, K7U0E9_MAIZE, K7U0H0_MAIZE, K7U763_MAIZE, K7U896_MAIZE, K7UJ11_MAIZE, K7UZC0_MAIZE
Basic helix-loop-helix leucine zipper transcription factor, and Heat shock factor: A0A1D6I4D1, LOC100382031, A0A1D6LRB4, A0A1D6P4V3, B8A239_MAIZE
Transcription factor bHLH95-like, basic helix-loop-helix domain, and Transcription factor bHLH92/bHLH041-like: A0A1D6H4V2, A0A1D6P259, B4FK55_MAIZE, B4FN13_MAIZE, B4FWD1_MAIZE, B8A1K5_MAIZE
Mixed, incl. B3 domain-containing transcription factor LEC2-like, and Knr4/Smi1-like domain superfamily: A0A1D6EGD6, LOC103626167, Pco128421, LOC100276548, LOC109944961, LOC100286243, A0A1D6PS68, A0A1X7YG02, B4FXX4_MAIZE, K7UX20_MAIZE
Mixed, incl. Knr4/Smi1-like domain superfamily, and Small auxin-up RNA: A0A1D6EGD6, Pco128421, LOC100276548, LOC100286243, A0A1D6PS68
Mixed, incl. Protein FAM32A, and PRKR-interacting protein 1: A0A1D6DU88, A0A1D6G247, A0A1D6GYF0, A0A1D6HA36, A0A1D6HJ47, Cl40218_1, A0A1D6MCY2, A0A1D6NRD2, A0A1D6NVJ6, A0A1D6Q9I1, A0A1D6Q9J2, B4F9V3_MAIZE, Pco062253b, Pco088994, B4FZ15_MAIZE, Pco122302, K7U0E2_MAIZE, K7U0H0_MAIZE, K7U763_MAIZE, K7U896_MAIZE, K7UJ11_MAIZE, K7UZC0_MAIZE
K+ potassium transporter, and Magnesium transporter NIPA: LOC100193642, LOC103645925, A0A1D6E6T2, A0A1D6F5E2, A0A1D6F5M2, LOC103634727, A0A1D6FL25, A0A1D6FPW5, A0A1D6FVL7, A0A1D6G1E6, A0A1D6G2Q8, A0A1D6GHU2, A0A1D6GUF2, A0A1D6HEA3, A0A1D6HFJ0, A0A1D6HYC8, HAK17, HAK12, HAK19, A0A1D6KI30, LOC103642400, A0A1D6KYY0, A0A1D6LDC3, A0A1D6LDL8, LOC103628951, A0A1D6LR46, A0A1D6M9S6, A0A1D6ML70, LOC103650791, A0A1D6N5I5, A0A1D6N616, A0A1D6NS64, A0A1D6NUU0, A0A1D6NUU1, A0A1D6PZ98, A0A1D6Q2G5, A0A1D6Q588, A0A1X7YE63, Pco114417, B4FA46_MAIZE, C0P3N1_MAIZE, TIDP3080, K7TWB9_MAIZE, K7U5P5_MAIZE, HAK24, K7W687_MAIZE, HAK16a, HAK16b
K+ potassium transporter, and Magnesium transporter NIPA: LOC100193642, LOC103645925, A0A1D6E6T2, A0A1D6F5E2, A0A1D6F5M2, A0A1D6FL25, A0A1D6FPW5, A0A1D6FVL7, A0A1D6G1E6, A0A1D6G2Q8, A0A1D6GHU2, A0A1D6GUF2, A0A1D6HFJ0, A0A1D6HYC8, HAK17, HAK12, HAK19, A0A1D6KI30, A0A1D6KYY0, A0A1D6LDC3, A0A1D6LDL8, LOC103628951, A0A1D6LR46, A0A1D6M9S6, A0A1D6ML70, LOC103650791, A0A1D6N5I5, A0A1D6N616, A0A1D6NS64, A0A1D6NUU0, A0A1D6PZ98, A0A1D6Q2G5, A0A1D6Q588, A0A1X7YE63, Pco114417, B4FA46_MAIZE, C0P3N1_MAIZE, TIDP3080, K7U5P5_MAIZE, HAK24, K7W687_MAIZE, HAK16a, HAK16b
K+ potassium transporter, and Magnesium transporter NIPA: LOC100193642, LOC103645925, A0A1D6E6T2, A0A1D6F5E2, A0A1D6F5M2, A0A1D6FL25, A0A1D6FPW5, A0A1D6G1E6, A0A1D6G2Q8, A0A1D6GHU2, A0A1D6GUF2, A0A1D6HFJ0, A0A1D6HYC8, HAK17, HAK12, HAK19, A0A1D6KI30, A0A1D6KYY0, A0A1D6LDL8, LOC103628951, A0A1D6LR46, A0A1D6M9S6, LOC103650791, A0A1D6N5I5, A0A1D6N616, A0A1D6NS64, A0A1D6PZ98, A0A1D6Q2G5, A0A1D6Q588, A0A1X7YE63, Pco114417, B4FA46_MAIZE, C0P3N1_MAIZE, TIDP3080, K7U5P5_MAIZE, HAK24, HAK16a, HAK16b
K+ potassium transporter, and GDP-mannose transmembrane transport: LOC103645925, A0A1D6E6T2, A0A1D6F5M2, A0A1D6FL25, A0A1D6G1E6, A0A1D6G2Q8, A0A1D6GHU2, A0A1D6GUF2, A0A1D6HFJ0, A0A1D6HYC8, HAK17, HAK12, HAK19, A0A1D6KI30, A0A1D6KYY0, A0A1D6LDL8, A0A1D6LR46, A0A1D6M9S6, A0A1D6NS64, A0A1D6PZ98, A0A1X7YE63, K7U5P5_MAIZE, HAK24, HAK16a, HAK16b
K+ potassium transporter, and Ferric-chelate reductase activity: A0A1D6E6T2, A0A1D6F5M2, A0A1D6FL25, A0A1D6G1E6, A0A1D6G2Q8, A0A1D6GHU2, A0A1D6GUF2, A0A1D6HFJ0, A0A1D6HYC8, HAK12, A0A1D6KYY0, A0A1D6LR46, A0A1D6M9S6, A0A1D6NS64, K7U5P5_MAIZE, HAK24, HAK16a
K+ potassium transporter: A0A1D6E6T2, A0A1D6FL25, A0A1D6G1E6, A0A1D6GHU2, A0A1D6HFJ0, A0A1D6HYC8, A0A1D6KYY0, A0A1D6LR46, A0A1D6M9S6, A0A1D6NS64, HAK16a
K+ potassium transporter: A0A1D6E6T2, A0A1D6G1E6, A0A1D6GHU2, A0A1D6HFJ0, A0A1D6KYY0, A0A1D6NS64
Mixed, incl. Protein FAM32A, and PRKR-interacting protein 1: A0A1D6DU88, A0A1D6G247, A0A1D6HA36, Cl40218_1, A0A1D6MCY2, A0A1D6NRD2, A0A1D6NVJ6, B4F9V3_MAIZE, Pco062253b, Pco088994, B4FZ15_MAIZE, Pco122302, K7U0E2_MAIZE, K7U763_MAIZE, K7U896_MAIZE, K7UJ11_MAIZE, K7UZC0_MAIZE
Mixed, incl. Potassium transport, and Ferric-chelate reductase activity: A0A1D6F5M2, A0A1D6G2Q8, A0A1D6GUF2, HAK12, K7U5P5_MAIZE, HAK24
Magnesium transporter NIPA, and Glycolipid transfer protein domain: LOC100193642, A0A1D6F5E2, A0A1D6FPW5, LOC103628951, A0A1D6N5I5, A0A1D6N616, A0A1D6Q2G5, A0A1D6Q588, Pco114417, B4FA46_MAIZE, TIDP3080
Glycolipid transfer protein domain, and Magnesium transporter NIPA: A0A1D6F5E2, A0A1D6FPW5, LOC103628951, A0A1D6N616, A0A1D6Q588
Mixed, incl. Protein FAM32A, and PRKR-interacting protein 1: A0A1D6HA36, Cl40218_1, A0A1D6MCY2, A0A1D6NRD2, B4F9V3_MAIZE, Pco088994, Pco122302, K7U0E2_MAIZE, K7U763_MAIZE, K7UJ11_MAIZE
Mixed, incl. PRKR-interacting protein 1, and Nucleolar chromatin: Cl40218_1, A0A1D6NRD2, B4F9V3_MAIZE, Pco088994, K7U763_MAIZE
Mixed, incl. Protein kinase domain, and Positive regulation of transcription elongation from RNA polymerase II promoter: A0A1D6DXM5, LOC103646119, A0A1D6E7S9, A0A1D6EFI1, A0A1D6EI96, A0A1D6EMN6, A0A1D6ES95, A0A1D6FD64, A0A1D6G136, A0A1D6G7F6, A0A1D6GPL8, A0A1D6GVI4, A0A1D6H4H3, A0A1D6HPS9, Cl41366_1(579), MLO-2, LOC100285528, A0A1D6IUH4, A0A1D6IX58, A0A1D6IX88, A0A1D6JP52, LOC103633628, A0A1D6JWB5, A0A1D6JWB6, LOC103637670, A0A1D6KEK2, A0A1D6KPH3, A0A1D6KTI8, A0A1D6L995, A0A1D6LFH8, A0A1D6LHF4, A0A1D6LJU2, A0A1D6LQ63, A0A1D6LSB2, A0A1D6M1M9, A0A1D6MEZ2, A0A1D6N574, A0A1D6NGJ1, A0A1D6NHU3, A0A1D6NQ85, A0A1D6Q6M0, A0A1D6Q6Z4, A0A1D6QAR5, A0A1D6QGQ8, A0A1D6QMA0, A0A1X7YE72, A0A1X7YG27, B4FE65_MAIZE, B4FKZ8_MAIZE, B6SZP3_MAIZE, B8A279_MAIZE, C0HH55_MAIZE, C0HIR2_MAIZE, C0P4C2_MAIZE, K7TVZ2_MAIZE, K7UIF8_MAIZE, K7UK80_MAIZE
Mixed, incl. Protein kinase domain, and Calmodulin-binding: A0A1D6DXM5, LOC103646119, A0A1D6E7S9, A0A1D6EFI1, A0A1D6EI96, A0A1D6EMN6, A0A1D6ES95, A0A1D6FD64, A0A1D6G136, A0A1D6G7F6, A0A1D6GVI4, A0A1D6HPS9, Cl41366_1(579), MLO-2, LOC100285528, A0A1D6IUH4, A0A1D6IX58, A0A1D6IX88, A0A1D6JP52, LOC103633628, A0A1D6JWB5, A0A1D6JWB6, A0A1D6KEK2, A0A1D6KPH3, A0A1D6L995, A0A1D6LFH8, A0A1D6LHF4, A0A1D6LJU2, A0A1D6LQ63, A0A1D6LSB2, A0A1D6M1M9, A0A1D6N574, A0A1D6NHU3, A0A1D6Q6M0, A0A1D6Q6Z4, A0A1D6QAR5, A0A1D6QGQ8, A0A1D6QMA0, A0A1X7YG27, B4FE65_MAIZE, B4FKZ8_MAIZE, B8A279_MAIZE, C0HH55_MAIZE, C0HIR2_MAIZE, C0P4C2_MAIZE, K7TVZ2_MAIZE
Mostly uncharacterized, incl. Calmodulin-binding, and Small-subunit processome, Utp11: A0A1D6EI96, A0A1D6EMN6, A0A1D6ES95, A0A1D6G136, A0A1D6GVI4, Cl41366_1(579), MLO-2, LOC100285528, A0A1D6IUH4, A0A1D6IX58, A0A1D6IX88, A0A1D6KPH3, A0A1D6L995, A0A1D6LFH8, A0A1D6LJU2, A0A1D6LQ63, A0A1D6M1M9, A0A1D6N574, A0A1D6QGQ8, A0A1D6QMA0, B8A279_MAIZE, C0HH55_MAIZE, C0HIR2_MAIZE
Mostly uncharacterized, incl. Calmodulin-binding, and Small-subunit processome, Utp11: A0A1D6EI96, A0A1D6ES95, A0A1D6G136, MLO-2, LOC100285528, A0A1D6IUH4, A0A1D6IX58, A0A1D6KPH3, A0A1D6LFH8, A0A1D6LJU2, A0A1D6LQ63, A0A1D6N574, A0A1D6QGQ8, A0A1D6QMA0, B8A279_MAIZE, C0HH55_MAIZE, C0HIR2_MAIZE
Mixed, incl. Small-subunit processome, Utp11, and Signal transduction by L1: A0A1D6EI96, A0A1D6IX58, A0A1D6KPH3, A0A1D6LFH8, A0A1D6N574, C0HH55_MAIZE
Mixed, incl. LysM domain, and PAN-like domain: A0A1D6G136, A0A1D6LJU2, A0A1D6LQ63, A0A1D6QMA0, C0HIR2_MAIZE
Mixed, incl. Proline-rich receptor-like protein kinase PERK1-13-like, and Transmembrane receptor protein tyrosine kinase activity: A0A1D6GVI4, Cl41366_1(579), A0A1D6IX88, A0A1D6L995, A0A1D6M1M9
Mixed, incl. Serine/threonine-protein kinase-like protein CCR3/CCR4, and Enzyme-linked receptor protein signaling pathway: A0A1D6DXM5, LOC103646119, A0A1D6E7S9, A0A1D6EFI1, A0A1D6G7F6, A0A1D6HPS9, A0A1D6JP52, LOC103633628, A0A1D6JWB5, A0A1D6JWB6, A0A1D6KEK2, A0A1D6LSB2, A0A1D6NHU3, A0A1D6Q6M0, A0A1D6Q6Z4, A0A1D6QAR5, A0A1X7YG27, B4FE65_MAIZE, C0P4C2_MAIZE, K7TVZ2_MAIZE
Mostly uncharacterized, incl. Receptor-like serine/threonine-protein kinase At4g25390-like, and Serine/threonine-protein kinase-like protein CCR3/CCR4: A0A1D6DXM5, LOC103646119, A0A1D6E7S9, A0A1D6EFI1, A0A1D6G7F6, A0A1D6HPS9, A0A1D6JP52, LOC103633628, A0A1D6JWB5, A0A1D6KEK2, A0A1D6QAR5, A0A1X7YG27, K7TVZ2_MAIZE
Mixed, incl. Protein kinase domain: A0A1D6EFI1, A0A1D6HPS9, A0A1D6JP52, A0A1D6QAR5, A0A1X7YG27, K7TVZ2_MAIZE
